AMP biosynthesis via salvage pathway in Tribolium castaneum

Class: Purine metabolism. Proteins placed by automatic annotation (unreviewed entries).

Sub-pathway: AMP from adenine
Step 1 of 1: adenine phosphoribosyltransferase (EC 2.4.2.7). Genes: AUGUSTUS-3.0.2_09597 (TcasGA2_TC009597, D6WSW8)
  AMP + diphosphate = 5-phospho-alpha-D-ribose 1-diphosphate + adenine [RHEA:16609]

Sub-pathway: AMP from adenosine
Step 1 of 1: adenosine kinase (EC 2.7.1.20). Genes: AUGUSTUS-3.0.2_15909 (TcasGA2_TC015909, D6WTW9), AUGUSTUS-3.0.2_05644 (TcasGA2_TC005644, D6WX36), AUGUSTUS-3.0.2_34848 (TcasGA2_TC034848, A0A139WCU9)
  adenosine + ATP = AMP + ADP + H(+) [RHEA:20824]
